# Sst
Organism: Rattus norvegicus (translated from human by orthology)
Evidence: text mining, prediction, high-throughput screens or automatic expansion of pathway diagrams; not curated as such by hand
Identifier: P60042
Protein name: Somatostatin

Text-mined or predicted regulation:
Pdx1 (Pancreas/duodenum homeobox protein 1) induces transcription of Sst [ExTRI; PMID 10751390, 10847584, 14550306, 22669743, 25009500, 7505393, 7575438, 7907546, 8770920, 9453241, 9933599]
Isl1 (Insulin gene enhancer protein ISL-1) induces transcription of Sst [ExTRI; PMID 12716747, 1352885, 14664703, 17355210]
Neurog3 induces transcription of Sst [ExTRI, GEREDB; PMID 15047618, 16809427, 16896938, 17355210]
Pax6 (Paired box protein Pax-6) induces transcription of Sst [ExTRI; PMID 10319322, 19223471, 9224716]
Neurod1 (Neurogenic differentiation factor 1) represses transcription of Sst [ExTRI, GEREDB; PMID 15906379, 17355210]
Nkx2-2 induces transcription of Sst [ExTRI; PMID 17355210, 21856296]
A0A8I5ZRK0 induces transcription of Sst [ExTRI; PMID 23738017]
A6HUU7 induces transcription of Sst [ExTRI; PMID 15226305]
Arx (Homeobox protein ARX) induces transcription of Sst [ExTRI; PMID 21856296]
Cebpb (CCAAT/enhancer-binding protein beta) induces transcription of Sst [ExTRI; PMID 7799950]
Ewsr1 induces transcription of Sst [ExTRI; PMID 10766345]
Irf9 induces transcription of Sst [ExTRI; PMID 15047618]
Jun (Transcription factor Jun) induces transcription of Sst [ExTRI; PMID 1974651]
Lbx1 (Transcription factor LBX1) induces transcription of Sst [GEREDB; PMID 18634777]
Pitx1 (Pituitary homeobox 1) induces transcription of Sst [ExTRI; PMID 11250922]
Ptf1a (Pancreas transcription factor 1 subunit alpha) induces transcription of Sst [GEREDB; PMID 16896938]
Sall3 induces transcription of Sst [ExTRI; PMID 23738017]
Transcription factors without a cited paper, each regulates transcription of Sst: A0A8I5ZMQ8, Esr1, Foxa1, Prdm14, Tfap2c [PAZAR, DoRothEA confidence D]; Rad21 [ENCODE-proximal]